Oxidative phosphorylation in Moraxella macacae 0408225

Class: Energy metabolism. Proteins placed by automatic annotation (unreviewed entries).

Member: cytochrome-c oxidase (EC 7.1.1.9). Genes: MOMA_00085 (L2F785)
  4 Fe(II)-[cytochrome c] + O2 + 8 H(+)(in) = 4 Fe(III)-[cytochrome c] + 2 H2O + 4 H(+)(out) [RHEA:11436]
Other members. Genes: MOMA_00100 (L2F8H2)
